# Dickeya dianthicola DDI_ME30

Carbohydrate-active enzymes of this genome, by CAZy family (locus or protein name [GenBank protein]).
Taxonomy ID: 204039
Lineage: cellular organisms; Bacteria; Pseudomonadati; Pseudomonadota; Gammaproteobacteria; Enterobacterales; Pectobacteriaceae; Dickeya
Glycoside Hydrolases (GH) in 50 proteins; GlycosylTransferases (GT) in 41 proteins; Polysaccharide Lyases (PL) in 18 proteins; Carbohydrate Esterases (CE) in 7 proteins; Carbohydrate-Binding Modules (CBM) in 11 proteins

GH1
  IAF04_12970 (AscB) [QWC41333.1]
  IAF04_18090 [QWC42206.1]
  IAF04_01965 [QWC43299.1]
  IAF04_18095 [QWC42207.1]
  IAF04_18130 [QWC42214.1]
GH2
  IAF04_07540 [QWC44274.1]
GH3
  IAF04_13295 (NagZ) [QWC41391.1]
  IAF04_08935 (BglX) [QWC44521.1]
  IAF04_09165 [QWC44559.1]
GH5
  IAF04_04500 [QWC43745.1]
GH5+CBM5
  IAF04_13820 [QWC41484.1]
GH8
  IAF04_21380 [QWC42797.1]
GH19
  IAF04_20235 [QWC42601.1]
  IAF04_14835 [QWC45140.1]
GH23
  IAF04_16025 [QWC41863.1]
  IAF04_05080 (MltC) [QWC43840.1]
  IAF04_19095 (SltY) [QWC42393.1]
  IAF04_16465 (MltF) [QWC41938.1]
GH23+CBM50+CBM50
  IAF04_16900 (MltD) [QWC42009.1]
GH24
  IAF04_15975 [QWC41854.1]
GH28
  IAF04_06020 [QWC44011.1]
  IAF04_20815 [QWC42706.1]
  IAF04_20820 [QWC42707.1]
GH31
  IAF04_13265 [QWC41385.1]
GH32
  IAF04_11195 [QWC44936.1]
  IAF04_01815 [QWC43269.1]
GH33
  IAF04_18520 [QWC42286.1]
GH36
  IAF04_07975 [QWC44350.1]
GH42
  IAF04_15415 [QWC41756.1]
GH43+CBM91
  IAF04_03730 [QWC43608.1]
GH53
  IAF04_15420 [QWC41757.1]
GH73
  IAF04_13670 (FlgJ) [QWC41457.1]
GH77
  IAF04_20425 (MalQ) [QWC42637.1]
GH91
  IAF04_11185 [QWC44934.1]
GH102
  IAF04_05200 (MltA) [QWC43861.1]
GH103
  IAF04_11885 [QWC41148.1]
  IAF04_03815 (MltB) [QWC43624.1]
GH104
  IAF04_13835 [QWC41487.1]
GH105
  IAF04_18445 [QWC42271.1]
  IAF04_17740 [QWC42143.1]
GH186
  IAF04_13460 [QWC45119.1]
GHnc
  IAF04_14065 [QWC41522.1]
  IAF04_04825 [QWC43797.1]
  IAF04_07435 [QWC44256.1]
  IAF04_04790 [QWC45004.1]
  IAF04_13345 (MltG) [QWC41401.1]
GT1
  IAF04_04175 [QWC43686.1]
  IAF04_14370 [QWC41568.1]
GT2
  IAF04_06940 [QWC44172.1]
  IAF04_06950 [QWC44174.1]
  IAF04_02695 [QWC43425.1]
  IAF04_13455 (MdoH) [QWC41421.1]
  IAF04_21985 [QWC42902.1]
  IAF04_06910 [QWC44166.1]
  IAF04_06945 [QWC44173.1]
  IAF04_08705 [QWC44478.1]
  IAF04_00765 [QWC43085.1]
  IAF04_21400 (BcsA) [QWC42801.1]
  IAF04_22120 (ArnC) [QWC45233.1]
GT4
  IAF04_02705 [QWC43426.1]
  IAF04_00775 [QWC43086.1]
  IAF04_02700 [QWC44977.1]
  IAF04_00790 [QWC43089.1]
  IAF04_19325 [QWC45200.1]
GT5
  IAF04_20460 (GlgA) [QWC42644.1]
GT9
  IAF04_00800 (RfaC) [QWC43091.1]
  IAF04_00780 [QWC43087.1]
  IAF04_00805 (RfaF) [QWC43092.1]
  IAF04_00795 (RfaQ) [QWC43090.1]
GT19
  IAF04_05360 (LpxB) [QWC43893.1]
GT26
  IAF04_20745 (RffM) [QWC42693.1]
GT28
  IAF04_18695 (MurG) [QWC42317.1]
GT30
  IAF04_00770 (WaaA) [QWC44953.1]
GT35
  IAF04_20455 (GlgP) [QWC42643.1]
  IAF04_20430 (MalP) [QWC42638.1]
GT41
  IAF04_13565 [QWC45122.1]
GT51
  IAF04_20345 (MrcA) [QWC42621.1]
  IAF04_01630 (MtgA) [QWC43235.1]
  IAF04_16745 (MrcB) [QWC41982.1]
GT56
  IAF04_20755 [QWC42695.1]
GT81
  IAF04_10905 [QWC44882.1]
GT83
  IAF04_22135 (ArnT) [QWC42931.1]
GT84+GH189+GH94
  IAF04_07990 [QWC44353.1]
GT119
  IAF04_06365 (MrdB) [QWC44075.1]
  IAF04_18700 (FtsW) [QWC42318.1]
GT120
  IAF04_20750 (WzyE) [QWC42694.1]
GT121
  IAF04_00785 [QWC43088.1]
PL1
  IAF04_20260 [QWC42606.1]
  IAF04_20270 [QWC42608.1]
  IAF04_16420 [QWC41930.1]
  IAF04_16425 [QWC41931.1]
  IAF04_15940 (fragment) [QWC45152.1]
  IAF04_02950 [QWC43471.1]
  IAF04_20265 [QWC42607.1]
PL2
  IAF04_11455 [QWC41082.1]
PL3
  IAF04_11240 [QWC41045.1]
  IAF04_15455 [QWC41761.1]
PL4
  IAF04_10800 [QWC44862.1]
  IAF04_04415 [QWC43731.1]
PL9
  IAF04_21925 [QWC42892.1]
  IAF04_13825 [QWC41485.1]
  IAF04_09975 [QWC44705.1]
PL22
  IAF04_11570 [QWC41103.1]
PL26
  IAF04_08085 [QWC44370.1]
PL38
  IAF04_01635 [QWC43236.1]
CE2
  IAF04_12905 [QWC41325.1]
CE4
  IAF04_17470 (PuuE) [QWC42099.1]
CE8
  IAF04_16435 [QWC41933.1]
  IAF04_09080 [QWC44548.1]
CE9
  IAF04_06505 (NagA) [QWC44095.1]
CE11
  IAF04_18670 (LpxC) [QWC42312.1]
CE12
  IAF04_16430 [QWC41932.1]
CBM48+GH13
  IAF04_20475 (GlgB) [QWC42647.1]
  IAF04_20470 (GlgX) [QWC42646.1]
CBM50
  IAF04_17645 (NlpD) [QWC45180.1]
  IAF04_10320 (MepM) [QWC44771.1]
CBM50+CBM50
  IAF04_19265 (AmiB) [QWC42427.1]
CBM63
  IAF04_04495 [QWC43744.1]
  IAF04_10940 [QWC45076.1]
CBM108
  IAF04_08960 [QWC44526.1]